One subsystem of 16bestgem Ectocarpus crouaniorum 2c MALE, a genome-scale metabolic model of Ectocarpus crouaniorum: 3 reactions and 23 genes.

1. acyl-CoA oxidase
   a 2,3,4-saturated fatty acyl CoA + dioxygen -> a (2E)-2-enoyl-CoA + hydrogen peroxide  (cytosol)
   Genes: (E_crouaniorum_2c_M_contig35_10744_1) or (E_crouaniorum_2c_M_contig35_10737_1) or (E_crouaniorum_2c_M_contig37_11161_1) or (E_crouaniorum_2c_M_contig44_12953_1)

2. enoyl-CoA hydratase
   a (2E)-2-enoyl-CoA + H2O -> a 2,3,4-saturated (3S)-3-hydroxyacyl-CoA  (cytosol)
   Genes: (E_crouaniorum_2c_M_contig2_5133_1) or (E_crouaniorum_2c_M_contig22_6655_1) or (E_crouaniorum_2c_M_contig6_15297_1) or (E_crouaniorum_2c_M_contig6_15525_1) or (E_crouaniorum_2c_M_contig18_4223_1) or (E_crouaniorum_2c_M_contig7_16174_1) or (E_crouaniorum_2c_M_contig7_16424_1) or (E_crouaniorum_2c_M_contig9_17650_1) or (E_crouaniorum_2c_M_contig3_9127_1) or (E_crouaniorum_2c_M_contig2_5328_1) or (E_crouaniorum_2c_M_contig7_16174_1 and E_crouaniorum_2c_M_contig6_15525_1) or (E_crouaniorum_2c_M_contig12_1928_1) or (E_crouaniorum_2c_M_contig9_17395_1)

3. 3-hydroxyacyl-CoA dehydrogenase
   a 2,3,4-saturated (3S)-3-hydroxyacyl-CoA + NAD+ -> a 2,3,4-saturated 3-oxoacyl-CoA + NADH + H+  (cytosol)
   Genes: (E_crouaniorum_2c_M_contig24_7413_1) or (E_crouaniorum_2c_M_contig6_15297_1) or (E_crouaniorum_2c_M_contig33_10093_1 and E_crouaniorum_2c_M_contig12_1863_1) or (E_crouaniorum_2c_M_contig22_6655_1) or (E_crouaniorum_2c_M_contig22_6708_1) or (E_crouaniorum_2c_M_contig9_17650_1) or (E_crouaniorum_2c_M_contig7_16424_1) or (E_crouaniorum_2c_M_contig45_13059_1) or (E_crouaniorum_2c_M_contig23_7087_1) or (E_crouaniorum_2c_M_contig7_16356_1)

Subsystem: methyl ketone biosynthesis (engineered)